Organism: Arachis ipaensis
Source: PlantRegMap
Method: promoter motif matches that lie in conserved elements or pass the FunTFBS conservation filter

Targets with a functional binding site (FunTFBS) (31):
Araip.34S35, Araip.DD0PI, Araip.5JH12, Araip.X0GGN, Araip.Z1V0L, Araip.LP6S7, Araip.STT9U, Araip.ZRM0X, Araip.VAV3K, Araip.CSH9M, Araip.EJV19, Araip.SRQ5U, Araip.PJ4WN, Araip.M1CIY, Araip.M5K02, Araip.NH4AA, Araip.E3A5Q, Araip.YX0FE, Araip.RMV12, Araip.CV0NU, Araip.6Z9G4, Araip.Q8AGF, Araip.Q7WA8, Araip.P78H4, Araip.GFX74,
Araip.7EN7C, Araip.EVL3M, Araip.AID58, Araip.AR4ND, Araip.PB4HL, Araip.315ZU

Targets with a motif in a conserved element (331):
Araip.39MA5, Araip.Y68AR, Araip.JE8NB, Araip.424J8, Araip.Z0Y0Q, Araip.BL33W, Araip.NC1SU, Araip.J1DDL, Araip.Y91BU, Araip.Z7AHD, Araip.MEU6J, Araip.44Y4P, Araip.5ZK2C, Araip.3QQ7J, Araip.L6IGS, Araip.BS0L7, Araip.2T8Z2, Araip.GWJ4J, Araip.M7N1F, Araip.L2SQL, Araip.4UD0W, Araip.J1P7M, Araip.V9S7Z, Araip.3V93V, Araip.KG67D,
Araip.9J3XI, Araip.J1Q2N, Araip.0YG9Z, Araip.3L97Z, Araip.524S2, Araip.A7YPK, Araip.40BP3, Araip.DH2TG, Araip.X1F3R, Araip.RKA1Y, Araip.233C9, Araip.YLI8S, Araip.JL1D7, Araip.I4EZJ, Araip.U8LVY, Araip.M1FPE, Araip.FJG2S, Araip.K5S58, Araip.SH6Q8, Araip.H65P0, Araip.73DXU, Araip.74N1T, Araip.XTB20, Araip.2Q7BF, Araip.D6VSK,
Araip.DMI2F, Araip.0BB7B, Araip.9I1X3, Araip.J2JYZ, Araip.F0F72, Araip.C3T19, Araip.PU7TT, Araip.WY2KJ, Araip.84VFB, Araip.IT9LR, Araip.L5G41, Araip.D9MIN, Araip.29I5D, Araip.075RC, Araip.FR0CD, Araip.03FDB, Araip.5I87W, Araip.TDZ3S, Araip.SQ4T7, Araip.3NN3F, Araip.8I166, Araip.N6PZK, Araip.KW504, Araip.TQ2BR, Araip.57FGL,
Araip.H1W3S, Araip.M3BQV, Araip.4TU64, Araip.AK0DQ, Araip.DW1CY, Araip.K222Y, Araip.A9H3K, Araip.BG6Z3, Araip.6J3MX, Araip.X5BXA, Araip.1V0Y8, Araip.PZ3FG, Araip.MJ3JY, Araip.RF9E5, Araip.JWL7L, Araip.TM9KD, Araip.S7EMI, Araip.FGX0V, Araip.EH6F9, Araip.GK0QP, Araip.5F544, Araip.44KIP, Araip.5EZ9V, Araip.K5DNU, Araip.NXK65,
Araip.NCJ35, Araip.CA049, Araip.G779L, Araip.M9LG8, Araip.J2UGU, Araip.A4LGX, Araip.UEX6X, Araip.EY6EY, Araip.FV52W, Araip.M6J1J, Araip.CT3SL, Araip.R88PE, Araip.727WX, Araip.PBT3B, Araip.RBA5R, Araip.5MW6R, Araip.59ZNY, Araip.27I5U, Araip.ZR1KP, Araip.E5UFU, Araip.5Q814, Araip.03ZTM, Araip.60PQI, Araip.UK6L4, Araip.7XZ0X,
Araip.4KS5C, Araip.45CYE, Araip.S7NNV, Araip.RK1ZX, Araip.V4QTU, Araip.I1AVC, Araip.J7KW7, Araip.4P5MP, Araip.QE9ZU, Araip.3J4UV, Araip.14INY, Araip.4XU7T, Araip.L0PRC, Araip.94SNZ, Araip.U5J78, Araip.GGJ75, Araip.0RS02, Araip.EDZ8Q, Araip.YYW3B, Araip.V3WGE, Araip.RH9HK, Araip.267RU, Araip.W9LDE, Araip.H5UA4, Araip.A954Z,
Araip.NTR9K, Araip.GFX1Q, Araip.L02B7, Araip.R5W4R, Araip.872NE, Araip.CP17Q, Araip.UT6J6, Araip.GQC6J, Araip.FVJ3V, Araip.2QG75, Araip.D9D6E, Araip.LJ0XR, Araip.5K7CZ, Araip.KP6L7, Araip.F3L7U, Araip.Y339H, Araip.HG5A7, Araip.997JK, Araip.HMD3W, Araip.CK179, Araip.H4W9A, Araip.L29N6, Araip.B96WX, Araip.M3RCE, Araip.D9NIG,
Araip.TA64S, Araip.80Y3N, Araip.8XJ4S, Araip.S78WF, Araip.72JTP, Araip.U5T65, Araip.1LL57, Araip.N335X, Araip.I1HI9, Araip.K97LY, Araip.5E3CZ, Araip.AT55H, Araip.18BBV, Araip.3NR4N, Araip.2U0H9, Araip.V8CRC, Araip.284W0, Araip.LGP57, Araip.ZJ8ZP, Araip.63H3C, Araip.HF5I3, Araip.67HCF, Araip.69J63, Araip.1BL7S, Araip.6YN77,
Araip.L6R3X, Araip.2L6KD, Araip.B861E, Araip.9V46Z, Araip.NH848, Araip.X2KK1, Araip.58L40, Araip.E4HI3, Araip.7KX39, Araip.51EE2, Araip.8GW84, Araip.3H4YH, Araip.UPR4S, Araip.SU2Z0, Araip.VS29P, Araip.1HV1C, Araip.22BPB, Araip.S3X4J, Araip.FI70A, Araip.WS5LT, Araip.T7RN5, Araip.T2GTU, Araip.GC4A6, Araip.W1KFI, Araip.6EE4G,
Araip.MIM63, Araip.70EJ3, Araip.Q7XEQ, Araip.3GK67, Araip.6N803, Araip.F1U8Y, Araip.W94MZ, Araip.R7LB3, Araip.X3D7D, Araip.3V40A, Araip.H3PA0, Araip.K5VKJ, Araip.948YT, Araip.2Y1DD, Araip.B0B98, Araip.IM3IV, Araip.YG2I8, Araip.693AI, Araip.K9GJK, Araip.17822, Araip.BM48K, Araip.PMH8J, Araip.X1TLV, Araip.N8W87, Araip.EE8L6,
Araip.65CY9, Araip.3PY7U, Araip.JRQ56, Araip.PFC1R, Araip.H1H6W, Araip.SJI2G, Araip.E0IYQ, Araip.A76HS, Araip.N7P6W, Araip.TG5CE, Araip.BHJ4H, Araip.Y82BF, Araip.ZYL2S, Araip.ZF8SH, Araip.QC3DU, Araip.99S6Y, Araip.R7K2T, Araip.81VE2, Araip.NZ5TE, Araip.K6DIV, Araip.I3IMM, Araip.KN83P, Araip.FF5MP, Araip.AMY2F, Araip.52ZY6,
Araip.44SH7, Araip.S3GXY, Araip.F1N88, Araip.KW6YR, Araip.8Y9NU, Araip.Q16D9, Araip.Z6UI1, Araip.E490N, Araip.6S70L, Araip.M0ERV, Araip.P1N5F, Araip.2ZR3C, Araip.5TX82, Araip.30QH3, Araip.5YZ6X, Araip.9J1EH, Araip.F8PYY, Araip.M4TVL, Araip.Q5RAQ, Araip.BRP4U, Araip.FBR1Z, Araip.C95X7, Araip.L3J2U, Araip.S39GR, Araip.GL9W5,
Araip.DE9HD, Araip.ST456, Araip.7MV8E, Araip.K5E9Q, Araip.R3FCH, Araip.G45LY, Araip.RDM9N, Araip.NZP80, Araip.KHC1F, Araip.C5U3A, Araip.5QK88, Araip.YRA5C, Araip.NN8JZ, Araip.WEP1Y, Araip.YYM8X, Araip.01FK9, Araip.0B4QP, Araip.MHZ9E, Araip.I3DPA, Araip.LA28X, Araip.9739U, Araip.BQ40M, Araip.NC8WJ, Araip.C8L19, Araip.20IQ8,
Araip.Z39NZ, Araip.AJ31E, Araip.EFK2L, Araip.A5E0H, Araip.35FS3, Araip.ASI1R

Regulon: Araip.T0DQ5 targets
